# Znf219
Organism: Mus musculus (translated from human by orthology)
Evidence: text mining, prediction, high-throughput screens or automatic expansion of pathway diagrams; not curated as such by hand
Identifier: Q6IQX8
Protein name: Zinc finger protein 219

Text-mined or predicted regulation:
1. Transcription factors without a cited paper, each regulates transcription of Znf219: Cebpa, E2f4, Egr1, Ets1, Fos, Foxp1, Mitf, Prdm14, Stat1, Tp53 [PAZAR, DoRothEA confidence D]; Ctcf, Hnf4a [ENCODE-proximal, PAZAR, DoRothEA confidence D]; Etv4, Hbp1, Irf2, Sp4, Tfdp1, Zbtb33, Zfx [ReMap, DoRothEA confidence D]; Hnf4g, Jund, Rad21, Srebf2 [ENCODE-proximal]; Six5 [ARACNe-GTEx, ReMap, DoRothEA confidence C]; Srebf1 [ENCODE-proximal, ReMap, DoRothEA confidence D]